Beta-ketoadipate pathway in Pseudonocardia benzenivorans CB1190

Class: Aromatic compound metabolism. Proteins placed by automatic annotation (unreviewed entries).

Sub-pathway: 5-oxo-4,5-dihydro-2-furylacetate from catechol
Step 3 of 3: muconolactone Delta-isomerase (EC 5.3.3.4). Genes: Psed_3704 (F4CJL4), Psed_6063 (F4CK66), Psed_0763 (F4CMA9), Psed_3095 (F4CSZ3)
  (S)-muconolactone = (4,5-dihydro-5-oxofuran-2-yl)-acetate [RHEA:12348]
